Organism: Mus musculus (translated from human by orthology)
Evidence: text mining, prediction, high-throughput screens or automatic expansion of pathway diagrams; not curated as such by hand

Text-mined or predicted regulation:
Transcription factors without a cited paper, each regulates transcription of [this gene product]: Ctcf, Egr1, Ets1, Fos, Foxp1, Hnf4a, Prdm14, Stat1, Tfap2c [PAZAR, DoRothEA confidence D]; E2f6, Hinfp, Mbd2, Setdb1, Zbtb7a, Zfp644 [ReMap, DoRothEA confidence D]

Target: B4galnt4
Identifier: Q766D5
Protein name: N-acetyl-beta-glucosaminyl-glycoprotein 4-beta-N-acetylgalactosaminyltransferase 1